AMP biosynthesis via salvage pathway in Callorhinchus milii

Class: Purine metabolism. Proteins placed by automatic annotation (unreviewed entries).

Sub-pathway: AMP from adenine
Step 1 of 1: adenine phosphoribosyltransferase (EC 2.4.2.7). Genes: V9LC28, aprt (A0A4W3IVT9)
  AMP + diphosphate = 5-phospho-alpha-D-ribose 1-diphosphate + adenine [RHEA:16609]

Sub-pathway: AMP from adenosine
Step 1 of 1: adenosine kinase (EC 2.7.1.20). Genes: K4G0K1, adka (A0A4W3HV79)
  adenosine + ATP = AMP + ADP + H(+) [RHEA:20824]
